Pathway: Protein export - Leminorella richardii
KEGG pathway lri03060
Organism: Leminorella richardii (Prokaryotes > Bacteria > Enterobacteria > Leminorella)
Derived from the reference map by orthology, which does not show that the pathway is active here.
Class: Genetic Information Processing > Folding, sorting and degradation

[Genes]
* secY (NCTC12151_00373): preprotein translocase subunit SecY [K03076]
* secE (NCTC12151_03275): Preprotein translocase subunit SecE [K03073]
* secG (NCTC12151_03050): Preprotein translocase band 1 subunit [K03075]
* secD (NCTC12151_02384): preprotein translocase subunit SecD [K03072]
* secF (NCTC12151_02383): preprotein translocase subunit SecF [K03074]
* yajC (NCTC12151_02385): preprotein translocase subunit YajC [K03210]
* yidC (NCTC12151_03719): Oxa1Ec [K03217]
* secA (NCTC12151_02603): preprotein translocase subunit SecA [K03070; EC 7.4.2.8]
* secB (NCTC12151_00150): Protein-export protein SecB [K03071]
* secM (NCTC12151_02604): Secretion monitor precursor [K13301]
* ffh (NCTC12151_01062): p48 [K03106; EC 3.6.5.4]
* ftsY (NCTC12151_00223): Cell division protein FtsY [K03110]
* arsA (NCTC12151_00593): Arsenical pump-driving ATPase [K01551; EC 7.3.2.7, 7.3.-.-]
* tatA_1 (NCTC12151_00196): Sec-independent protein translocase protein TatA [K03116]
* tatB (NCTC12151_00197): Sec-independent protein translocase protein TatB [K03117]
* tatC (NCTC12151_00198): Sec-independent protein translocase protein TatC [K03118]
* tatA_2 (NCTC12151_02255): Sec-independent protein translocase protein TatA [K03425]
* lepB (NCTC12151_02425): Signal peptidase I [K03100; EC 3.4.21.89]
* lspA (NCTC12151_02660): Lipoprotein signal peptidase [K03101; EC 3.4.23.36]
